Pyruvate oxidation in Acaryochloris marina MBIC11017

Genome GCF_000018105.1 (Cyanobacteriota); 7 of 10 orthologous groups present.

- AcoB, Pyruvate/2-oxoglutarate/acetoin dehydrogenase complex, dehydrogenase (E1) component, beta subunit (COG0022; EC 1.2.4.1): AM1_RS03065 (WP_010469156.1, 327 aa)
- AceF, Pyruvate/2-oxoglutarate dehydrogenase complex, dihydrolipoamide acyltransferase (E2) component (COG0508; EC 2.3.1.12): AM1_RS16175 (WP_012163956.1, 446 aa)
- PorA, Pyruvate:ferredoxin oxidoreductase or related 2-oxoacid:ferredoxin oxidoreductase, alpha subunit (COG0674; EC 1.2.7.1): AM1_RS34480 (WP_012167642.1, 1207 aa)
- PorB, Pyruvate:ferredoxin oxidoreductase or related 2-oxoacid:ferredoxin oxidoreductase, beta subunit (COG1013; EC 1.2.7.1): AM1_RS34480 (WP_012167642.1, 1207 aa)
- PorG, Pyruvate:ferredoxin oxidoreductase or related 2-oxoacid:ferredoxin oxidoreductase, gamma subunit (COG1014; EC 1.2.7.1): AM1_RS34480 (WP_012167642.1, 1207 aa)
- AcoA, TPP-dependent pyruvate or acetoin dehydrogenase subunit alpha (COG1071; EC 1.2.4.1): AM1_RS06015 (WP_012161918.1, 342 aa)
- PflD, Pyruvate-formate lyase (COG1882; EC 2.3.1.54): AM1_RS01905 (WP_041658748.1, 742 aa)
Not found in this genome: PorD (COG1144), AceE (COG2609), PDC1 (COG3961)
